Urate degradation in Buphagus erythrorhynchus

Class: Purine metabolism. Proteins placed by automatic annotation (unreviewed entries).

Sub-pathway: (S)-allantoin from urate
Step 1 of 3: factor independent urate hydroxylase (EC 1.7.3.3). Genes: Uox (BUPERY_R06607, A0A7L3HEK4)
  urate + O2 + H2O = 5-hydroxyisourate + H2O2 [RHEA:21368]
